Pathway: Ribosome biogenesis in eukaryotes - Pleurodeles waltl (Iberian ribbed newt) (part 3 of 5)
KEGG pathway pwl03008
Organism: Pleurodeles waltl (Iberian ribbed newt) (Eukaryotes > Animals > Amphibians > Caudata)
Genes are placed on KEGG's reference pathway by orthology. The organism may not use every step.

## Genes
* 138254047: 5S ribosomal RNA [K01981]
* 138254048: 5S ribosomal RNA [K01981]
* 138254049: 5S ribosomal RNA [K01981]
* 138254050: 5S ribosomal RNA [K01981]
* 138254051: 5S ribosomal RNA [K01981]
* 138254052: 5S ribosomal RNA [K01981]
* 138254053: 5S ribosomal RNA [K01981]
* 138254054: 5S ribosomal RNA [K01981]
* 138254055: 5S ribosomal RNA [K01981]
* 138254056: 5S ribosomal RNA [K01981]
* 138254057: 5S ribosomal RNA [K01981]
* 138254058: 5S ribosomal RNA [K01981]
* 138254059: 5S ribosomal RNA [K01981]
* 138254060: 5S ribosomal RNA [K01981]
* 138254061: 5S ribosomal RNA [K01981]
* 138254062: 5S ribosomal RNA [K01981]
* 138254063: 5S ribosomal RNA [K01981]
* 138254064: 5S ribosomal RNA [K01981]
* 138254065: 5S ribosomal RNA [K01981]
* 138254066: 5S ribosomal RNA [K01981]
* 138254067: 5S ribosomal RNA [K01981]
* 138254068: 5S ribosomal RNA [K01981]
* 138254069: 5S ribosomal RNA [K01981]
* 138254070: 5S ribosomal RNA [K01981]
* 138254071: 5S ribosomal RNA [K01981]
* 138254072: 5S ribosomal RNA [K01981]
* 138254073: 5S ribosomal RNA [K01981]
* 138254074: 5S ribosomal RNA [K01981]
* 138254076: 5S ribosomal RNA [K01981]
* 138254077: 5S ribosomal RNA [K01981]
* 138254078: 5S ribosomal RNA [K01981]
* 138254079: 5S ribosomal RNA [K01981]
* 138254080: 5S ribosomal RNA [K01981]
* 138254081: 5S ribosomal RNA [K01981]
* 138254082: 5S ribosomal RNA [K01981]
* 138254083: 5S ribosomal RNA [K01981]
* 138254084: 5S ribosomal RNA [K01981]
* 138254085: 5S ribosomal RNA [K01981]
* 138254086: 5S ribosomal RNA [K01981]
* 138254087: 5S ribosomal RNA [K01981]
* 138254088: 5S ribosomal RNA [K01981]
* 138254089: 5S ribosomal RNA [K01981]
* 138254090: 5S ribosomal RNA [K01981]
* 138254091: 5S ribosomal RNA [K01981]
* 138254092: 5S ribosomal RNA [K01981]
* 138254093: 5S ribosomal RNA [K01981]
* 138254094: 5S ribosomal RNA [K01981]
* 138254095: 5S ribosomal RNA [K01981]
* 138254096: 5S ribosomal RNA [K01981]
* 138254097: 5S ribosomal RNA [K01981]
* 138254098: 5S ribosomal RNA [K01981]
* 138254099: 5S ribosomal RNA [K01981]
* 138254100: 5S ribosomal RNA [K01981]
* 138254101: 5S ribosomal RNA [K01981]
* 138254102: 5S ribosomal RNA [K01981]
* 138254103: 5S ribosomal RNA [K01981]
* 138254104: 5S ribosomal RNA [K01981]
* 138254105: 5S ribosomal RNA [K01981]
* 138254107: 5S ribosomal RNA [K01981]
* 138254108: 5S ribosomal RNA [K01981]
* 138254109: 5S ribosomal RNA [K01981]
* 138254110: 5S ribosomal RNA [K01981]
* 138254111: 5S ribosomal RNA [K01981]
* 138254112: 5S ribosomal RNA [K01981]
* 138254113: 5S ribosomal RNA [K01981]
* 138254114: 5S ribosomal RNA [K01981]
* 138254115: 5S ribosomal RNA [K01981]
* 138254116: 5S ribosomal RNA [K01981]
* 138254118: 5S ribosomal RNA [K01981]
* 138254119: 5S ribosomal RNA [K01981]
* 138254120: 5S ribosomal RNA [K01981]
* 138254121: 5S ribosomal RNA [K01981]
* 138254122: 5S ribosomal RNA [K01981]
* 138254124: 5S ribosomal RNA [K01981]
* 138254125: 5S ribosomal RNA [K01981]
* 138254126: 5S ribosomal RNA [K01981]
* 138254127: 5S ribosomal RNA [K01981]
* 138254128: 5S ribosomal RNA [K01981]
* 138254129: 5S ribosomal RNA [K01981]
* 138254130: 5S ribosomal RNA [K01981]
* 138254131: 5S ribosomal RNA [K01981]
* 138254132: 5S ribosomal RNA [K01981]
* 138254133: 5S ribosomal RNA [K01981]
* 138254134: 5S ribosomal RNA [K01981]
* 138254135: 5S ribosomal RNA [K01981]
* 138254136: 5S ribosomal RNA [K01981]
* 138254137: 5S ribosomal RNA [K01981]
* 138254138: 5S ribosomal RNA [K01981]
* 138254139: 5S ribosomal RNA [K01981]
* 138254140: 5S ribosomal RNA [K01981]
* 138254141: 5S ribosomal RNA [K01981]
* 138254142: 5S ribosomal RNA [K01981]
* 138254143: 5S ribosomal RNA [K01981]
* 138254144: 5S ribosomal RNA [K01981]
* 138254145: 5S ribosomal RNA [K01981]
* 138254146: 5S ribosomal RNA [K01981]
* 138254147: 5S ribosomal RNA [K01981]
* 138254148: 5S ribosomal RNA [K01981]
* 138254149: 5S ribosomal RNA [K01981]
* 138254150: 5S ribosomal RNA [K01981]
* 138254151: 5S ribosomal RNA [K01981]
* 138254152: 5S ribosomal RNA [K01981]
* 138254153: 5S ribosomal RNA [K01981]
* 138254155: 5S ribosomal RNA [K01981]
* 138254156: 5S ribosomal RNA [K01981]
* 138254157: 5S ribosomal RNA [K01981]
* 138254158: 5S ribosomal RNA [K01981]
* 138254159: 5S ribosomal RNA [K01981]
* 138254160: 5S ribosomal RNA [K01981]
* 138254161: 5S ribosomal RNA [K01981]
* 138254162: 5S ribosomal RNA [K01981]
* 138254163: 5S ribosomal RNA [K01981]
* 138254164: 5S ribosomal RNA [K01981]
* 138254165: 5S ribosomal RNA [K01981]
* 138254166: 5S ribosomal RNA [K01981]
* 138254167: 5S ribosomal RNA [K01981]
* 138254168: 5S ribosomal RNA [K01981]
* 138254169: 5S ribosomal RNA [K01981]
* 138254171: 5S ribosomal RNA [K01981]
* 138254172: 5S ribosomal RNA [K01981]
* 138254173: 5S ribosomal RNA [K01981]
* 138254174: 5S ribosomal RNA [K01981]
* 138254175: 5S ribosomal RNA [K01981]
* 138254176: 5S ribosomal RNA [K01981]
* 138254177: 5S ribosomal RNA [K01981]
* 138254178: 5S ribosomal RNA [K01981]
* 138254179: 5S ribosomal RNA [K01981]
* 138254180: 5S ribosomal RNA [K01981]
* 138254181: 5S ribosomal RNA [K01981]
* 138254182: 5S ribosomal RNA [K01981]
* 138254183: 5S ribosomal RNA [K01981]
* 138254184: 5S ribosomal RNA [K01981]
* 138254185: 5S ribosomal RNA [K01981]
* 138254187: 5S ribosomal RNA [K01981]
* 138254188: 5S ribosomal RNA [K01981]
* 138254189: 5S ribosomal RNA [K01981]
* 138254190: 5S ribosomal RNA [K01981]
* 138254191: 5S ribosomal RNA [K01981]
* 138254192: 5S ribosomal RNA [K01981]
* 138254193: 5S ribosomal RNA [K01981]
* 138254194: 5S ribosomal RNA [K01981]
* 138254195: 5S ribosomal RNA [K01981]
* 138254196: 5S ribosomal RNA [K01981]
* 138254197: 5S ribosomal RNA [K01981]
* 138254198: 5S ribosomal RNA [K01981]
* 138254199: 5S ribosomal RNA [K01981]
* 138254200: 5S ribosomal RNA [K01981]
* 138254201: 5S ribosomal RNA [K01981]
* 138254202: 5S ribosomal RNA [K01981]
* 138254203: 5S ribosomal RNA [K01981]
* 138254204: 5S ribosomal RNA [K01981]
* 138254205: 5S ribosomal RNA [K01981]
* 138254206: 5S ribosomal RNA [K01981]
* 138254207: 5S ribosomal RNA [K01981]
* 138254208: 5S ribosomal RNA [K01981]
* 138254209: 5S ribosomal RNA [K01981]
* 138254210: 5S ribosomal RNA [K01981]
* 138254211: 5S ribosomal RNA [K01981]
* 138254212: 5S ribosomal RNA [K01981]
* 138254213: 5S ribosomal RNA [K01981]
* 138254214: 5S ribosomal RNA [K01981]
* 138254215: 5S ribosomal RNA [K01981]
* 138254216: 5S ribosomal RNA [K01981]
* 138254217: 5S ribosomal RNA [K01981]
* 138254218: 5S ribosomal RNA [K01981]
* 138254219: 5S ribosomal RNA [K01981]
* 138254220: 5S ribosomal RNA [K01981]
* 138254221: 5S ribosomal RNA [K01981]
* 138254222: 5S ribosomal RNA [K01981]
* 138254223: 5S ribosomal RNA [K01981]
* 138254224: 5S ribosomal RNA [K01981]
* 138254225: 5S ribosomal RNA [K01981]
* 138254226: 5S ribosomal RNA [K01981]
* 138254227: 5S ribosomal RNA [K01981]
* 138254228: 5S ribosomal RNA [K01981]
* 138254229: 5S ribosomal RNA [K01981]
* 138254230: 5S ribosomal RNA [K01981]
* 138254231: 5S ribosomal RNA [K01981]
* 138254232: 5S ribosomal RNA [K01981]
* 138254233: 5S ribosomal RNA [K01981]
* 138254234: 5S ribosomal RNA [K01981]
* 138254235: 5S ribosomal RNA [K01981]
* 138254236: 5S ribosomal RNA [K01981]
* 138254237: 5S ribosomal RNA [K01981]
* 138254238: 5S ribosomal RNA [K01981]
* 138254239: 5S ribosomal RNA [K01981]
* 138254240: 5S ribosomal RNA [K01981]
* 138254241: 5S ribosomal RNA [K01981]
* 138254242: 5S ribosomal RNA [K01981]
* 138254243: 5S ribosomal RNA [K01981]
* 138254244: 5S ribosomal RNA [K01981]
* 138254245: 5S ribosomal RNA [K01981]
* 138254246: 5S ribosomal RNA [K01981]
* 138254247: 5S ribosomal RNA [K01981]
* 138254248: 5S ribosomal RNA [K01981]
* 138254249: 5S ribosomal RNA [K01981]
* 138254250: 5S ribosomal RNA [K01981]
* 138254251: 5S ribosomal RNA [K01981]
* 138254252: 5S ribosomal RNA [K01981]
* 138254253: 5S ribosomal RNA [K01981]
* 138254254: 5S ribosomal RNA [K01981]
* 138254255: 5S ribosomal RNA [K01981]
* 138254256: 5S ribosomal RNA [K01981]
* 138254257: 5S ribosomal RNA [K01981]
* 138254258: 5S ribosomal RNA [K01981]
* 138254259: 5S ribosomal RNA [K01981]
* 138254260: 5S ribosomal RNA [K01981]
* 138254261: 5S ribosomal RNA [K01981]
* 138254262: 5S ribosomal RNA [K01981]
* 138254263: 5S ribosomal RNA [K01981]
* 138254264: 5S ribosomal RNA [K01981]
* 138254265: 5S ribosomal RNA [K01981]
* 138254266: 5S ribosomal RNA [K01981]
* 138254267: 5S ribosomal RNA [K01981]
* 138254268: 5S ribosomal RNA [K01981]
* 138254269: 5S ribosomal RNA [K01981]
* 138254270: 5S ribosomal RNA [K01981]
* 138254271: 5S ribosomal RNA [K01981]
* 138254273: 5S ribosomal RNA [K01981]
* 138254274: 5S ribosomal RNA [K01981]
* 138254275: 5S ribosomal RNA [K01981]
* 138254276: 5S ribosomal RNA [K01981]
* 138254277: 5S ribosomal RNA [K01981]
* 138254278: 5S ribosomal RNA [K01981]
* 138254279: 5S ribosomal RNA [K01981]
* 138254280: 5S ribosomal RNA [K01981]
* 138254281: 5S ribosomal RNA [K01981]
* 138254282: 5S ribosomal RNA [K01981]
* 138254283: 5S ribosomal RNA [K01981]
* 138254284: 5S ribosomal RNA [K01981]
* 138254285: 5S ribosomal RNA [K01981]
* 138254286: 5S ribosomal RNA [K01981]
* 138254287: 5S ribosomal RNA [K01981]
* 138254288: 5S ribosomal RNA [K01981]
* 138254289: 5S ribosomal RNA [K01981]
* 138254290: 5S ribosomal RNA [K01981]
* 138254291: 5S ribosomal RNA [K01981]
* 138254292: 5S ribosomal RNA [K01981]
* 138254294: 5S ribosomal RNA [K01981]
* 138254295: 5S ribosomal RNA [K01981]
* 138254296: 5S ribosomal RNA [K01981]
* 138254297: 5S ribosomal RNA [K01981]
* 138254298: 5S ribosomal RNA [K01981]
* 138254299: 5S ribosomal RNA [K01981]
* 138254300: 5S ribosomal RNA [K01981]
* 138254301: 5S ribosomal RNA [K01981]
* 138254302: 5S ribosomal RNA [K01981]
* 138254303: 5S ribosomal RNA [K01981]
* 138254304: 5S ribosomal RNA [K01981]
* 138254305: 5S ribosomal RNA [K01981]
* 138254306: 5S ribosomal RNA [K01981]
* 138254307: 5S ribosomal RNA [K01981]
* 138254308: 5S ribosomal RNA [K01981]
* 138254309: 5S ribosomal RNA [K01981]
* 138254310: 5S ribosomal RNA [K01981]
* 138254311: 5S ribosomal RNA [K01981]
* 138254312: 5S ribosomal RNA [K01981]
* 138254313: 5S ribosomal RNA [K01981]
* 138254314: 5S ribosomal RNA [K01981]
* 138254315: 5S ribosomal RNA [K01981]
* 138254316: 5S ribosomal RNA [K01981]
* 138254317: 5S ribosomal RNA [K01981]
* 138254318: 5S ribosomal RNA [K01981]
* 138254319: 5S ribosomal RNA [K01981]
* 138254320: 5S ribosomal RNA [K01981]
* 138254321: 5S ribosomal RNA [K01981]
* 138254322: 5S ribosomal RNA [K01981]
* 138254323: 5S ribosomal RNA [K01981]
* 138254324: 5S ribosomal RNA [K01981]
* 138254325: 5S ribosomal RNA [K01981]
* 138254326: 5S ribosomal RNA [K01981]
* 138254327: 5S ribosomal RNA [K01981]
* 138254328: 5S ribosomal RNA [K01981]
* 138254329: 5S ribosomal RNA [K01981]
* 138254330: 5S ribosomal RNA [K01981]
* 138254331: 5S ribosomal RNA [K01981]
* 138254332: 5S ribosomal RNA [K01981]
* 138254333: 5S ribosomal RNA [K01981]
* 138254334: 5S ribosomal RNA [K01981]
* 138254335: 5S ribosomal RNA [K01981]
* 138254336: 5S ribosomal RNA [K01981]
* 138254337: 5S ribosomal RNA [K01981]
* 138254338: 5S ribosomal RNA [K01981]
* 138254339: 5S ribosomal RNA [K01981]
* 138254340: 5S ribosomal RNA [K01981]
* 138254341: 5S ribosomal RNA [K01981]
* 138254342: 5S ribosomal RNA [K01981]
* 138254343: 5S ribosomal RNA [K01981]
* 138254344: 5S ribosomal RNA [K01981]
* 138254345: 5S ribosomal RNA [K01981]
* 138254346: 5S ribosomal RNA [K01981]
* 138254347: 5S ribosomal RNA [K01981]
* 138254348: 5S ribosomal RNA [K01981]
* 138254349: 5S ribosomal RNA [K01981]
* 138254350: 5S ribosomal RNA [K01981]
* 138254351: 5S ribosomal RNA [K01981]
* 138254352: 5S ribosomal RNA [K01981]
* 138254353: 5S ribosomal RNA [K01981]
* 138254354: 5S ribosomal RNA [K01981]
* 138254355: 5S ribosomal RNA [K01981]
* 138254356: 5S ribosomal RNA [K01981]
* 138254357: 5S ribosomal RNA [K01981]
* 138254358: 5S ribosomal RNA [K01981]
* 138254359: 5S ribosomal RNA [K01981]
* 138254360: 5S ribosomal RNA [K01981]
* 138254361: 5S ribosomal RNA [K01981]
* 138254362: 5S ribosomal RNA [K01981]
* 138254363: 5S ribosomal RNA [K01981]
* 138254364: 5S ribosomal RNA [K01981]
* 138254365: 5S ribosomal RNA [K01981]
* 138254366: 5S ribosomal RNA [K01981]
* 138254367: 5S ribosomal RNA [K01981]
* 138254368: 5S ribosomal RNA [K01981]
* 138254372: 5S ribosomal RNA [K01981]
* 138254376: 5S ribosomal RNA [K01981]
* 138254377: 5S ribosomal RNA [K01981]
* 138254378: 5S ribosomal RNA [K01981]
* 138254379: 5S ribosomal RNA [K01981]
* 138254380: 5S ribosomal RNA [K01981]
* 138254381: 5S ribosomal RNA [K01981]
* 138254382: 5S ribosomal RNA [K01981]
* 138254383: 5S ribosomal RNA [K01981]
* 138254384: 5S ribosomal RNA [K01981]
* 138254385: 5S ribosomal RNA [K01981]
* 138254386: 5S ribosomal RNA [K01981]
* 138254387: 5S ribosomal RNA [K01981]
* 138254388: 5S ribosomal RNA [K01981]
* 138254389: 5S ribosomal RNA [K01981]
* 138254390: 5S ribosomal RNA [K01981]
* 138254391: 5S ribosomal RNA [K01981]
* 138254392: 5S ribosomal RNA [K01981]
* 138254393: 5S ribosomal RNA [K01981]
* 138254394: 5S ribosomal RNA [K01981]
* 138254395: 5S ribosomal RNA [K01981]
* 138254396: 5S ribosomal RNA [K01981]
* 138254397: 5S ribosomal RNA [K01981]
* 138254398: 5S ribosomal RNA [K01981]
* 138254399: 5S ribosomal RNA [K01981]
* 138254400: 5S ribosomal RNA [K01981]
* 138254401: 5S ribosomal RNA [K01981]
* 138254402: 5S ribosomal RNA [K01981]
* 138254403: 5S ribosomal RNA [K01981]
* 138254404: 5S ribosomal RNA [K01981]
* 138254405: 5S ribosomal RNA [K01981]
* 138254406: 5S ribosomal RNA [K01981]
* 138254407: 5S ribosomal RNA [K01981]
* 138254408: 5S ribosomal RNA [K01981]
* 138254409: 5S ribosomal RNA [K01981]
* 138254410: 5S ribosomal RNA [K01981]
* 138254411: 5S ribosomal RNA [K01981]
* 138254412: 5S ribosomal RNA [K01981]
* 138254413: 5S ribosomal RNA [K01981]
* 138254414: 5S ribosomal RNA [K01981]
* 138254415: 5S ribosomal RNA [K01981]
* 138254416: 5S ribosomal RNA [K01981]
* 138254417: 5S ribosomal RNA [K01981]
* 138254418: 5S ribosomal RNA [K01981]
* 138254419: 5S ribosomal RNA [K01981]
* 138254420: 5S ribosomal RNA [K01981]
* 138254421: 5S ribosomal RNA [K01981]
* 138254422: 5S ribosomal RNA [K01981]
* 138254423: 5S ribosomal RNA [K01981]
* 138254424: 5S ribosomal RNA [K01981]
* 138254425: 5S ribosomal RNA [K01981]
* 138254426: 5S ribosomal RNA [K01981]
* 138254427: 5S ribosomal RNA [K01981]
* 138254428: 5S ribosomal RNA [K01981]
* 138254429: 5S ribosomal RNA [K01981]
* 138254430: 5S ribosomal RNA [K01981]
* 138254431: 5S ribosomal RNA [K01981]
* 138254432: 5S ribosomal RNA [K01981]
* 138254433: 5S ribosomal RNA [K01981]
* 138254434: 5S ribosomal RNA [K01981]
* 138254435: 5S ribosomal RNA [K01981]
* 138254436: 5S ribosomal RNA [K01981]
* 138254437: 5S ribosomal RNA [K01981]
* 138254438: 5S ribosomal RNA [K01981]
* 138254439: 5S ribosomal RNA [K01981]
* 138254440: 5S ribosomal RNA [K01981]
* 138254441: 5S ribosomal RNA [K01981]
* 138254442: 5S ribosomal RNA [K01981]
* 138254443: 5S ribosomal RNA [K01981]
* 138254444: 5S ribosomal RNA [K01981]
* 138254446: 5S ribosomal RNA [K01981]
* 138254447: 5S ribosomal RNA [K01981]
* 138254448: 5S ribosomal RNA [K01981]
* 138254449: 5S ribosomal RNA [K01981]
* 138254450: 5S ribosomal RNA [K01981]
* 138254451: 5S ribosomal RNA [K01981]
* 138254452: 5S ribosomal RNA [K01981]
* 138254453: 5S ribosomal RNA [K01981]
* 138254454: 5S ribosomal RNA [K01981]
* 138254455: 5S ribosomal RNA [K01981]
* 138254456: 5S ribosomal RNA [K01981]
* 138254457: 5S ribosomal RNA [K01981]
* 138254458: 5S ribosomal RNA [K01981]
* 138254459: 5S ribosomal RNA [K01981]
* 138254460: 5S ribosomal RNA [K01981]
* 138254462: 5S ribosomal RNA [K01981]
* 138254463: 5S ribosomal RNA [K01981]
* 138254464: 5S ribosomal RNA [K01981]
* 138254465: 5S ribosomal RNA [K01981]
* 138254466: 5S ribosomal RNA [K01981]
* 138254467: 5S ribosomal RNA [K01981]
* 138254468: 5S ribosomal RNA [K01981]
* 138254469: 5S ribosomal RNA [K01981]
* 138254470: 5S ribosomal RNA [K01981]
* 138254471: 5S ribosomal RNA [K01981]
* 138254472: 5S ribosomal RNA [K01981]
* 138254473: 5S ribosomal RNA [K01981]
* 138254474: 5S ribosomal RNA [K01981]
* 138254475: 5S ribosomal RNA [K01981]
* 138254476: 5S ribosomal RNA [K01981]
* 138254478: 5S ribosomal RNA [K01981]
* 138254479: 5S ribosomal RNA [K01981]
* 138254480: 5S ribosomal RNA [K01981]
* 138254481: 5S ribosomal RNA [K01981]
* 138254482: 5S ribosomal RNA [K01981]
* 138254483: 5S ribosomal RNA [K01981]
* 138254484: 5S ribosomal RNA [K01981]
* 138254485: 5S ribosomal RNA [K01981]
* 138254486: 5S ribosomal RNA [K01981]
* 138254487: 5S ribosomal RNA [K01981]
* 138254488: 5S ribosomal RNA [K01981]
* 138254489: 5S ribosomal RNA [K01981]
* 138254490: 5S ribosomal RNA [K01981]
* 138254491: 5S ribosomal RNA [K01981]
* 138254492: 5S ribosomal RNA [K01981]
* 138254494: 5S ribosomal RNA [K01981]
* 138254495: 5S ribosomal RNA [K01981]
* 138254496: 5S ribosomal RNA [K01981]
* 138254497: 5S ribosomal RNA [K01981]
* 138254498: 5S ribosomal RNA [K01981]
* 138254499: 5S ribosomal RNA [K01981]
* 138254500: 5S ribosomal RNA [K01981]
* 138254501: 5S ribosomal RNA [K01981]
* 138254502: 5S ribosomal RNA [K01981]
* 138254503: 5S ribosomal RNA [K01981]
* 138254504: 5S ribosomal RNA [K01981]
* 138254505: 5S ribosomal RNA [K01981]
* 138254506: 5S ribosomal RNA [K01981]
* 138254507: 5S ribosomal RNA [K01981]
* 138254508: 5S ribosomal RNA [K01981]
* 138254509: 5S ribosomal RNA [K01981]
* 138254510: 5S ribosomal RNA [K01981]
* 138254511: 5S ribosomal RNA [K01981]
* 138254512: 5S ribosomal RNA [K01981]
* 138254513: 5S ribosomal RNA [K01981]
* 138254514: 5S ribosomal RNA [K01981]
* 138254515: 5S ribosomal RNA [K01981]
* 138254516: 5S ribosomal RNA [K01981]
* 138254517: 5S ribosomal RNA [K01981]
* 138254518: 5S ribosomal RNA [K01981]
* 138254519: 5S ribosomal RNA [K01981]
* 138254520: 5S ribosomal RNA [K01981]
* 138254521: 5S ribosomal RNA [K01981]
* 138254522: 5S ribosomal RNA [K01981]
* 138254523: 5S ribosomal RNA [K01981]
* 138254524: 5S ribosomal RNA [K01981]
* 138254525: 5S ribosomal RNA [K01981]
* 138254526: 5S ribosomal RNA [K01981]
* 138254527: 5S ribosomal RNA [K01981]
* 138254528: 5S ribosomal RNA [K01981]
* 138254529: 5S ribosomal RNA [K01981]
* 138254530: 5S ribosomal RNA [K01981]
* 138254531: 5S ribosomal RNA [K01981]
* 138254532: 5S ribosomal RNA [K01981]
* 138254533: 5S ribosomal RNA [K01981]
* 138254534: 5S ribosomal RNA [K01981]
* 138254535: 5S ribosomal RNA [K01981]
* 138254536: 5S ribosomal RNA [K01981]
* 138254537: 5S ribosomal RNA [K01981]
* 138254538: 5S ribosomal RNA [K01981]
* 138254539: 5S ribosomal RNA [K01981]
* 138254540: 5S ribosomal RNA [K01981]
* 138254541: 5S ribosomal RNA [K01981]
* 138254542: 5S ribosomal RNA [K01981]
* 138254543: 5S ribosomal RNA [K01981]
* 138254544: 5S ribosomal RNA [K01981]
* 138254545: 5S ribosomal RNA [K01981]
* 138254546: 5S ribosomal RNA [K01981]
* 138254547: 5S ribosomal RNA [K01981]
* 138254548: 5S ribosomal RNA [K01981]
* 138254549: 5S ribosomal RNA [K01981]
* 138254550: 5S ribosomal RNA [K01981]
* 138254551: 5S ribosomal RNA [K01981]
* 138254552: 5S ribosomal RNA [K01981]
* 138254553: 5S ribosomal RNA [K01981]
* 138254554: 5S ribosomal RNA [K01981]
* 138254555: 5S ribosomal RNA [K01981]
* 138254556: 5S ribosomal RNA [K01981]
* 138254557: 5S ribosomal RNA [K01981]
* 138254558: 5S ribosomal RNA [K01981]
* 138254559: 5S ribosomal RNA [K01981]
* 138254560: 5S ribosomal RNA [K01981]
* 138254561: 5S ribosomal RNA [K01981]
* 138254562: 5S ribosomal RNA [K01981]
* 138254563: 5S ribosomal RNA [K01981]
* 138254564: 5S ribosomal RNA [K01981]
* 138254565: 5S ribosomal RNA [K01981]
* 138254566: 5S ribosomal RNA [K01981]
* 138254567: 5S ribosomal RNA [K01981]
* 138254568: 5S ribosomal RNA [K01981]
* 138254569: 5S ribosomal RNA [K01981]
* 138254570: 5S ribosomal RNA [K01981]
* 138254571: 5S ribosomal RNA [K01981]
* 138254572: 5S ribosomal RNA [K01981]
* 138254573: 5S ribosomal RNA [K01981]
* 138254574: 5S ribosomal RNA [K01981]
* 138254575: 5S ribosomal RNA [K01981]
* 138254576: 5S ribosomal RNA [K01981]
* 138254577: 5S ribosomal RNA [K01981]
* 138254578: 5S ribosomal RNA [K01981]
* 138254579: 5S ribosomal RNA [K01981]
* 138254580: 5S ribosomal RNA [K01981]
* 138254581: 5S ribosomal RNA [K01981]
* 138254582: 5S ribosomal RNA [K01981]
* 138254583: 5S ribosomal RNA [K01981]
* 138254585: 5S ribosomal RNA [K01981]
* 138254586: 5S ribosomal RNA [K01981]
* 138254587: 5S ribosomal RNA [K01981]
* 138254588: 5S ribosomal RNA [K01981]
* 138254589: 5S ribosomal RNA [K01981]
* 138254590: 5S ribosomal RNA [K01981]
* 138254591: 5S ribosomal RNA [K01981]
* 138254592: 5S ribosomal RNA [K01981]
* 138254593: 5S ribosomal RNA [K01981]
* 138254594: 5S ribosomal RNA [K01981]
* 138254595: 5S ribosomal RNA [K01981]
* 138254596: 5S ribosomal RNA [K01981]
* 138254597: 5S ribosomal RNA [K01981]
* 138254598: 5S ribosomal RNA [K01981]
* 138254599: 5S ribosomal RNA [K01981]
* 138254600: 5S ribosomal RNA [K01981]
* 138254601: 5S ribosomal RNA [K01981]
* 138254602: 5S ribosomal RNA [K01981]
* 138254603: 5S ribosomal RNA [K01981]
* 138254604: 5S ribosomal RNA [K01981]
* 138254605: 5S ribosomal RNA [K01981]
* 138254606: 5S ribosomal RNA [K01981]
* 138254607: 5S ribosomal RNA [K01981]
* 138254608: 5S ribosomal RNA [K01981]
* 138254609: 5S ribosomal RNA [K01981]
* 138254610: 5S ribosomal RNA [K01981]
* 138254611: 5S ribosomal RNA [K01981]
* 138254612: 5S ribosomal RNA [K01981]
* 138254613: 5S ribosomal RNA [K01981]
* 138254615: 5S ribosomal RNA [K01981]
* 138254616: 5S ribosomal RNA [K01981]
* 138254617: 5S ribosomal RNA [K01981]
* 138254618: 5S ribosomal RNA [K01981]
* 138254619: 5S ribosomal RNA [K01981]
* 138254620: 5S ribosomal RNA [K01981]
* 138254621: 5S ribosomal RNA [K01981]
* 138254622: 5S ribosomal RNA [K01981]
* 138254623: 5S ribosomal RNA [K01981]
* 138254624: 5S ribosomal RNA [K01981]
* 138254625: 5S ribosomal RNA [K01981]
* 138254626: 5S ribosomal RNA [K01981]
* 138254627: 5S ribosomal RNA [K01981]
* 138254628: 5S ribosomal RNA [K01981]
* 138254629: 5S ribosomal RNA [K01981]
* 138254631: 5S ribosomal RNA [K01981]
* 138254632: 5S ribosomal RNA [K01981]
* 138254633: 5S ribosomal RNA [K01981]
* 138254634: 5S ribosomal RNA [K01981]
* 138254635: 5S ribosomal RNA [K01981]
* 138254636: 5S ribosomal RNA [K01981]
* 138254637: 5S ribosomal RNA [K01981]
* 138254638: 5S ribosomal RNA [K01981]
* 138254639: 5S ribosomal RNA [K01981]
* 138254640: 5S ribosomal RNA [K01981]
* 138254641: 5S ribosomal RNA [K01981]
* 138254642: 5S ribosomal RNA [K01981]
* 138254643: 5S ribosomal RNA [K01981]
* 138254644: 5S ribosomal RNA [K01981]
* 138254645: 5S ribosomal RNA [K01981]
* 138254646: 5S ribosomal RNA [K01981]
* 138254647: 5S ribosomal RNA [K01981]
* 138254648: 5S ribosomal RNA [K01981]
* 138254649: 5S ribosomal RNA [K01981]
* 138254650: 5S ribosomal RNA [K01981]
* 138254651: 5S ribosomal RNA [K01981]
* 138254652: 5S ribosomal RNA [K01981]
* 138254653: 5S ribosomal RNA [K01981]
* 138254654: 5S ribosomal RNA [K01981]
* 138254655: 5S ribosomal RNA [K01981]
* 138254656: 5S ribosomal RNA [K01981]
* 138254657: 5S ribosomal RNA [K01981]
* 138254658: 5S ribosomal RNA [K01981]
* 138254659: 5S ribosomal RNA [K01981]
* 138254660: 5S ribosomal RNA [K01981]
* 138254662: 5S ribosomal RNA [K01981]
* 138254663: 5S ribosomal RNA [K01981]
* 138254664: 5S ribosomal RNA [K01981]
* 138254665: 5S ribosomal RNA [K01981]
* 138254666: 5S ribosomal RNA [K01981]
* 138254667: 5S ribosomal RNA [K01981]
* 138254668: 5S ribosomal RNA [K01981]
* 138254669: 5S ribosomal RNA [K01981]
* 138254670: 5S ribosomal RNA [K01981]
* 138254671: 5S ribosomal RNA [K01981]
* 138254672: 5S ribosomal RNA [K01981]
* 138254673: 5S ribosomal RNA [K01981]
* 138254674: 5S ribosomal RNA [K01981]
* 138254675: 5S ribosomal RNA [K01981]
* 138254676: 5S ribosomal RNA [K01981]
* 138254677: 5S ribosomal RNA [K01981]
* 138254678: 5S ribosomal RNA [K01981]
* 138254679: 5S ribosomal RNA [K01981]
* 138254680: 5S ribosomal RNA [K01981]
* 138254681: 5S ribosomal RNA [K01981]
* 138254682: 5S ribosomal RNA [K01981]
* 138254683: 5S ribosomal RNA [K01981]
* 138254684: 5S ribosomal RNA [K01981]
* 138254685: 5S ribosomal RNA [K01981]
* 138254686: 5S ribosomal RNA [K01981]
* 138254687: 5S ribosomal RNA [K01981]
* 138254688: 5S ribosomal RNA [K01981]
* 138254689: 5S ribosomal RNA [K01981]
* 138254690: 5S ribosomal RNA [K01981]
* 138254691: 5S ribosomal RNA [K01981]
* 138254692: 5S ribosomal RNA [K01981]
* 138254693: 5S ribosomal RNA [K01981]
* 138254694: 5S ribosomal RNA [K01981]
* 138254695: 5S ribosomal RNA [K01981]
* 138254696: 5S ribosomal RNA [K01981]
* 138254697: 5S ribosomal RNA [K01981]
* 138254698: 5S ribosomal RNA [K01981]
* 138254699: 5S ribosomal RNA [K01981]
* 138254700: 5S ribosomal RNA [K01981]
* 138254701: 5S ribosomal RNA [K01981]
* 138254702: 5S ribosomal RNA [K01981]
* 138254703: 5S ribosomal RNA [K01981]
* 138254704: 5S ribosomal RNA [K01981]
* 138254705: 5S ribosomal RNA [K01981]
* 138254706: 5S ribosomal RNA [K01981]
* 138254708: 5S ribosomal RNA [K01981]
* 138254709: 5S ribosomal RNA [K01981]
* 138254710: 5S ribosomal RNA [K01981]
* 138254711: 5S ribosomal RNA [K01981]
* 138254712: 5S ribosomal RNA [K01981]
* 138254713: 5S ribosomal RNA [K01981]
* 138254714: 5S ribosomal RNA [K01981]
* 138254715: 5S ribosomal RNA [K01981]
* 138254716: 5S ribosomal RNA [K01981]
* 138254717: 5S ribosomal RNA [K01981]
* 138254718: 5S ribosomal RNA [K01981]
* 138254719: 5S ribosomal RNA [K01981]
* 138254720: 5S ribosomal RNA [K01981]
* 138254721: 5S ribosomal RNA [K01981]
* 138254722: 5S ribosomal RNA [K01981]
* 138254724: 5S ribosomal RNA [K01981]
* 138254725: 5S ribosomal RNA [K01981]
* 138254726: 5S ribosomal RNA [K01981]
* 138254727: 5S ribosomal RNA [K01981]
* 138254728: 5S ribosomal RNA [K01981]
* 138254729: 5S ribosomal RNA [K01981]
* 138254730: 5S ribosomal RNA [K01981]
* 138254731: 5S ribosomal RNA [K01981]
* 138254732: 5S ribosomal RNA [K01981]
* 138254733: 5S ribosomal RNA [K01981]
* 138254734: 5S ribosomal RNA [K01981]
* 138254735: 5S ribosomal RNA [K01981]
* 138254736: 5S ribosomal RNA [K01981]
* 138254737: 5S ribosomal RNA [K01981]
* 138254738: 5S ribosomal RNA [K01981]
* 138254740: 5S ribosomal RNA [K01981]
* 138254741: 5S ribosomal RNA [K01981]
* 138254742: 5S ribosomal RNA [K01981]
* 138254743: 5S ribosomal RNA [K01981]
* 138254744: 5S ribosomal RNA [K01981]
* 138254745: 5S ribosomal RNA [K01981]
* 138254746: 5S ribosomal RNA [K01981]
* 138254747: 5S ribosomal RNA [K01981]
* 138254748: 5S ribosomal RNA [K01981]
* 138254749: 5S ribosomal RNA [K01981]
* 138254750: 5S ribosomal RNA [K01981]
* 138254751: 5S ribosomal RNA [K01981]
* 138254752: 5S ribosomal RNA [K01981]
* 138254753: 5S ribosomal RNA [K01981]
* 138254754: 5S ribosomal RNA [K01981]
* 138254756: 5S ribosomal RNA [K01981]
* 138254757: 5S ribosomal RNA [K01981]
* 138254758: 5S ribosomal RNA [K01981]
* 138254759: 5S ribosomal RNA [K01981]
* 138254760: 5S ribosomal RNA [K01981]
* 138254761: 5S ribosomal RNA [K01981]
* 138254762: 5S ribosomal RNA [K01981]
* 138254763: 5S ribosomal RNA [K01981]
* 138254764: 5S ribosomal RNA [K01981]
* 138254765: 5S ribosomal RNA [K01981]
* 138254766: 5S ribosomal RNA [K01981]
* 138254767: 5S ribosomal RNA [K01981]
* 138254768: 5S ribosomal RNA [K01981]
* 138254769: 5S ribosomal RNA [K01981]
* 138254770: 5S ribosomal RNA [K01981]
* 138254771: 5S ribosomal RNA [K01981]
* 138254772: 5S ribosomal RNA [K01981]
* 138254773: 5S ribosomal RNA [K01981]
* 138254774: 5S ribosomal RNA [K01981]
* 138254775: 5S ribosomal RNA [K01981]
* 138254776: 5S ribosomal RNA [K01981]
* 138254777: 5S ribosomal RNA [K01981]
* 138254778: 5S ribosomal RNA [K01981]
* 138254779: 5S ribosomal RNA [K01981]
* 138254780: 5S ribosomal RNA [K01981]
* 138254781: 5S ribosomal RNA [K01981]
* 138254782: 5S ribosomal RNA [K01981]
* 138254783: 5S ribosomal RNA [K01981]
* 138254784: 5S ribosomal RNA [K01981]
* 138254785: 5S ribosomal RNA [K01981]
* 138254787: 5S ribosomal RNA [K01981]
* 138254788: 5S ribosomal RNA [K01981]
* 138254789: 5S ribosomal RNA [K01981]
* 138254790: 5S ribosomal RNA [K01981]
* 138254791: 5S ribosomal RNA [K01981]
* 138254792: 5S ribosomal RNA [K01981]
* 138254793: 5S ribosomal RNA [K01981]
* 138254794: 5S ribosomal RNA [K01981]
* 138254795: 5S ribosomal RNA [K01981]
* 138254796: 5S ribosomal RNA [K01981]
* 138254797: 5S ribosomal RNA [K01981]
* 138254798: 5S ribosomal RNA [K01981]
* 138254799: 5S ribosomal RNA [K01981]
* 138254800: 5S ribosomal RNA [K01981]
* 138254801: 5S ribosomal RNA [K01981]
* 138254802: 5S ribosomal RNA [K01981]
* 138254803: 5S ribosomal RNA [K01981]
* 138254804: 5S ribosomal RNA [K01981]
* 138254805: 5S ribosomal RNA [K01981]
* 138254806: 5S ribosomal RNA [K01981]
* 138254807: 5S ribosomal RNA [K01981]
* 138254808: 5S ribosomal RNA [K01981]
* 138254809: 5S ribosomal RNA [K01981]
* 138254810: 5S ribosomal RNA [K01981]
* 138254811: 5S ribosomal RNA [K01981]
* 138254812: 5S ribosomal RNA [K01981]
* 138254813: 5S ribosomal RNA [K01981]
* 138254814: 5S ribosomal RNA [K01981]
* 138254815: 5S ribosomal RNA [K01981]
* 138254816: 5S ribosomal RNA [K01981]
* 138254817: 5S ribosomal RNA [K01981]
* 138254818: 5S ribosomal RNA [K01981]
* 138254819: 5S ribosomal RNA [K01981]
* 138254820: 5S ribosomal RNA [K01981]
* 138254821: 5S ribosomal RNA [K01981]
* 138254822: 5S ribosomal RNA [K01981]
* 138254823: 5S ribosomal RNA [K01981]
* 138254824: 5S ribosomal RNA [K01981]
* 138254825: 5S ribosomal RNA [K01981]
* 138254826: 5S ribosomal RNA [K01981]
* 138254827: 5S ribosomal RNA [K01981]
* 138254828: 5S ribosomal RNA [K01981]
* 138254829: 5S ribosomal RNA [K01981]
* 138254830: 5S ribosomal RNA [K01981]
* 138254831: 5S ribosomal RNA [K01981]
* 138254833: 5S ribosomal RNA [K01981]
* 138254834: 5S ribosomal RNA [K01981]
* 138254835: 5S ribosomal RNA [K01981]
* 138254836: 5S ribosomal RNA [K01981]
* 138254837: 5S ribosomal RNA [K01981]
* 138254838: 5S ribosomal RNA [K01981]
* 138254839: 5S ribosomal RNA [K01981]
* 138254840: 5S ribosomal RNA [K01981]
* 138254841: 5S ribosomal RNA [K01981]
* 138254842: 5S ribosomal RNA [K01981]
* 138254843: 5S ribosomal RNA [K01981]
* 138254844: 5S ribosomal RNA [K01981]
* 138254845: 5S ribosomal RNA [K01981]
* 138254846: 5S ribosomal RNA [K01981]
* 138254847: 5S ribosomal RNA [K01981]
* 138254849: 5S ribosomal RNA [K01981]
* 138254850: 5S ribosomal RNA [K01981]
* 138254851: 5S ribosomal RNA [K01981]
* 138254852: 5S ribosomal RNA [K01981]
* 138254853: 5S ribosomal RNA [K01981]
* 138254854: 5S ribosomal RNA [K01981]
* 138254855: 5S ribosomal RNA [K01981]
* 138254856: 5S ribosomal RNA [K01981]
* 138254857: 5S ribosomal RNA [K01981]
* 138254858: 5S ribosomal RNA [K01981]
* 138254859: 5S ribosomal RNA [K01981]
* 138254860: 5S ribosomal RNA [K01981]
* 138254861: 5S ribosomal RNA [K01981]
* 138254862: 5S ribosomal RNA [K01981]
* 138254863: 5S ribosomal RNA [K01981]
* 138254865: 5S ribosomal RNA [K01981]
* 138254866: 5S ribosomal RNA [K01981]
* 138254867: 5S ribosomal RNA [K01981]
* 138254868: 5S ribosomal RNA [K01981]
* 138254869: 5S ribosomal RNA [K01981]
* 138254870: 5S ribosomal RNA [K01981]
* 138254871: 5S ribosomal RNA [K01981]
* 138254872: 5S ribosomal RNA [K01981]
* 138254873: 5S ribosomal RNA [K01981]
* 138254874: 5S ribosomal RNA [K01981]
* 138254875: 5S ribosomal RNA [K01981]
* 138254876: 5S ribosomal RNA [K01981]
* 138254877: 5S ribosomal RNA [K01981]
* 138254878: 5S ribosomal RNA [K01981]
* 138254879: 5S ribosomal RNA [K01981]
* 138254881: 5S ribosomal RNA [K01981]
* 138254882: 5S ribosomal RNA [K01981]
* 138254883: 5S ribosomal RNA [K01981]
* 138254884: 5S ribosomal RNA [K01981]
* 138254885: 5S ribosomal RNA [K01981]
* 138254886: 5S ribosomal RNA [K01981]
* 138254887: 5S ribosomal RNA [K01981]
* 138254888: 5S ribosomal RNA [K01981]
* 138254889: 5S ribosomal RNA [K01981]
* 138254890: 5S ribosomal RNA [K01981]
* 138254891: 5S ribosomal RNA [K01981]
* 138254892: 5S ribosomal RNA [K01981]
* 138254893: 5S ribosomal RNA [K01981]
* 138254894: 5S ribosomal RNA [K01981]
* 138254895: 5S ribosomal RNA [K01981]
* 138254896: 5S ribosomal RNA [K01981]
* 138254897: 5S ribosomal RNA [K01981]
* 138254898: 5S ribosomal RNA [K01981]
* 138254899: 5S ribosomal RNA [K01981]
* 138254900: 5S ribosomal RNA [K01981]
* 138254901: 5S ribosomal RNA [K01981]
* 138254902: 5S ribosomal RNA [K01981]
* 138254903: 5S ribosomal RNA [K01981]
* 138254904: 5S ribosomal RNA [K01981]
* 138254905: 5S ribosomal RNA [K01981]
* 138254906: 5S ribosomal RNA [K01981]
* 138254907: 5S ribosomal RNA [K01981]
* 138254908: 5S ribosomal RNA [K01981]
* 138254909: 5S ribosomal RNA [K01981]
* 138254910: 5S ribosomal RNA [K01981]
* 138254911: 5S ribosomal RNA [K01981]
* 138254912: 5S ribosomal RNA [K01981]
* 138254913: 5S ribosomal RNA [K01981]
* 138254914: 5S ribosomal RNA [K01981]
* 138254915: 5S ribosomal RNA [K01981]
* 138254916: 5S ribosomal RNA [K01981]
* 138254917: 5S ribosomal RNA [K01981]
* 138254918: 5S ribosomal RNA [K01981]
* 138254919: 5S ribosomal RNA [K01981]
* 138254920: 5S ribosomal RNA [K01981]
* 138254921: 5S ribosomal RNA [K01981]
* 138254922: 5S ribosomal RNA [K01981]
* 138254923: 5S ribosomal RNA [K01981]
* 138254924: 5S ribosomal RNA [K01981]
* 138254925: 5S ribosomal RNA [K01981]
* 138254927: 5S ribosomal RNA [K01981]
* 138254928: 5S ribosomal RNA [K01981]
* 138254929: 5S ribosomal RNA [K01981]
* 138254930: 5S ribosomal RNA [K01981]
* 138254931: 5S ribosomal RNA [K01981]
* 138254932: 5S ribosomal RNA [K01981]
* 138254933: 5S ribosomal RNA [K01981]
* 138254934: 5S ribosomal RNA [K01981]
* 138254935: 5S ribosomal RNA [K01981]
* 138254936: 5S ribosomal RNA [K01981]
* 138254937: 5S ribosomal RNA [K01981]
* 138254938: 5S ribosomal RNA [K01981]
* 138254939: 5S ribosomal RNA [K01981]
* 138254940: 5S ribosomal RNA [K01981]
* 138254941: 5S ribosomal RNA [K01981]
* 138254943: 5S ribosomal RNA [K01981]
* 138254944: 5S ribosomal RNA [K01981]
* 138254945: 5S ribosomal RNA [K01981]
* 138254946: 5S ribosomal RNA [K01981]
* 138254947: 5S ribosomal RNA [K01981]
* 138254948: 5S ribosomal RNA [K01981]
* 138254949: 5S ribosomal RNA [K01981]
* 138254950: 5S ribosomal RNA [K01981]
* 138254951: 5S ribosomal RNA [K01981]
* 138254952: 5S ribosomal RNA [K01981]
* 138254953: 5S ribosomal RNA [K01981]
* 138254954: 5S ribosomal RNA [K01981]
